Protein biosynthesis > organelle machinery > mitochondrial ribosome biogenesis > large ribosomal subunit proteome > component uL23m
Marchantia polymorpha, MapMan bin assignment (MapMan store resource 538)

Identifier: 17.6.1.2.21
Parent bin: Protein biosynthesis > organelle machinery > mitochondrial ribosome biogenesis > large ribosomal subunit proteome

Genes assigned to this bin (1):
- mapoly0065s0037
